Organism: Oryza brachyantha
Source: PlantRegMap
Method: promoter scan with the factor's binding motif, no further support

Genes with the motif in their promoter (213):
EPlOBRG00000000115, EPlOBRG00000000191, EPlOBRG00000000274, EPlOBRG00000000550, EPlOBRG00000000728, EPlOBRG00000001100, EPlOBRG00000001280, EPlOBRG00000001318, EPlOBRG00000001326, EPlOBRG00000001380, EPlOBRG00000001543, EPlOBRG00000001561, EPlOBRG00000001625, EPlOBRG00000001665, EPlOBRG00000001970, OB0038G10020, OB0087G10060, OB0097G10030, OB01G10360, OB01G11300, OB01G15330, OB01G16350, OB01G21060, OB01G21090, OB01G21180,
OB01G23780, OB01G25080, OB01G28320, OB01G29350, OB01G29610, OB01G32110, OB01G32280, OB01G33550, OB01G39720, OB01G42600, OB01G43510, OB01G44750, OB01G48960, OB01G48970, OB01G50370, OB01G50680, OB01G52400, OB01G52950, OB01G53050, OB01G54550, OB0216G10020, OB0226G10010, OB02G10470, OB02G12230, OB02G13680,
OB02G18150, OB02G18480, OB02G18490, OB02G19330, OB02G19690, OB02G21320, OB02G23370, OB02G27630, OB02G29370, OB02G31490, OB02G32830, OB02G37960, OB02G38150, OB02G41870, OB02G42400, OB02G42610, OB02G42940, OB02G42990, OB02G43110, OB0302G10010, OB03G10040, OB03G10920, OB03G14320, OB03G16720, OB03G16880,
OB03G20310, OB03G21210, OB03G24930, OB03G25700, OB03G26520, OB03G26660, OB03G26850, OB03G28690, OB03G29070, OB03G35290, OB03G37090, OB03G37250, OB03G43810, OB03G44970, OB03G45510, OB03G46290, OB04G10580, OB04G12860, OB04G12940, OB04G15700, OB04G16590, OB04G19900, OB04G20170, OB04G20290, OB04G20580,
OB04G21610, OB04G25100, OB04G26110, OB04G28310, OB04G28830, OB04G29810, OB04G33600, OB05G10440, OB05G10580, OB05G16280, OB05G16520, OB05G17160, OB05G20350, OB05G22270, OB05G24470, OB05G25380, OB05G30120, OB05G32810, OB06G10010, OB06G10970, OB06G11490, OB06G12190, OB06G13220, OB06G13500, OB06G14070,
OB06G15340, OB06G15390, OB06G18000, OB06G19840, OB06G21240, OB06G21800, OB06G21810, OB06G26110, OB06G26590, OB06G27020, OB06G27160, OB06G27980, OB06G29530, OB06G30200, OB06G32370, OB06G33490, OB07G14790, OB07G15430, OB07G15620, OB07G15940, OB07G16820, OB07G18160, OB07G18170, OB07G18890, OB07G19640,
OB07G28780, OB07G30730, OB07G31320, OB08G15840, OB08G17180, OB08G17570, OB08G17770, OB08G18240, OB08G19380, OB08G21610, OB08G23330, OB08G25520, OB08G26730, OB08G30450, OB08G30690, OB09G11940, OB09G12480, OB09G12730, OB09G13480, OB09G14380, OB09G15080, OB09G15730, OB09G16010, OB09G18700, OB09G19500,
OB09G21860, OB09G22080, OB09G22280, OB09G23180, OB10G10210, OB10G10760, OB10G10870, OB10G11240, OB10G13320, OB10G14420, OB10G14590, OB10G17190, OB10G18260, OB10G18820, OB10G22040, OB10G22100, OB10G22210, OB10G25780, OB11G15470, OB11G16910, OB11G20300, OB11G22370, OB11G23540, OB11G24150, OB11G26990,
OB11G27420, OB11G27470, OB12G13330, OB12G13500, OB12G13830, OB12G14110, OB12G17740, OB12G17830, OB12G19830, OB12G20160, OB12G23080, OB12G23290, OB12G27050

Regulon: OB08G23250 targets
